Organism: Oceanidesulfovibrio indonesiensis. Proteins placed by automatic annotation (unreviewed entries).

Sub-pathway: (S)-lactate from pyruvate
Step 1 of 1: L-lactate dehydrogenase (EC 1.1.1.27). Genes: ldh (DPQ33_04270, A0A7M3MI57)
  (S)-lactate + NAD(+) = pyruvate + NADH + H(+) [RHEA:23444]

Pathway: pyruvate fermentation to lactate (fermentation) in Oceanidesulfovibrio indonesiensis.
